Organism: Lingula anatina. Proteins placed by automatic annotation (unreviewed entries).

Sub-pathway: creatine from L-arginine and glycine
Step 1 of 2: glycine amidinotransferase (EC 2.1.4.1). Genes: LOC106169635 (A0A1S3J2H9)
  L-arginine + glycine = guanidinoacetate + L-ornithine [RHEA:13201]

Not placed at a step:
Other members. Genes: LOC106178783 (A0A1S3K4L5)

Pathway: creatine biosynthesis (amine and polyamine biosynthesis) in Lingula anatina.
